AGORA2 Campylobacter sputorum bv faecalis CCUG 20703: Folate metabolism
Organism: Campylobacter sputorum bv faecalis CCUG 20703
21 reactions and 15 genes.

- chorismate + L-glutamine => 4-amino-4-deoxychorismate + L-glutamate in the cytosol. 4-amino-4-deoxychorismate synthase (EC 2.6.1.85), encoded by CSF_RS01445 or CSF_RS07440. MetaNetX MNXR30623.
- 4-amino-4-deoxychorismate => 4-Aminobenzoate + H+ + Pyruvate in the cytosol. 4-aminobenzoate synthase (EC 4.1.3.38), encoded by CSF_RS07435. MetaNetX MNXR467.
- 2-Amino-4-hydroxy-6-hydroxymethyl-7,8-dihydropteridine + 4-Aminobenzoate => Dihydropteroate + H2O in the cytosol. dihydropteroate synthase (EC 2.5.1.15), encoded by CSF_RS02225. MetaNetX MNXR1587.
- ATP + Dihydropteroate + L-glutamate => ADP + 7,8-Dihydrofolate + H+ + phosphate in the cytosol. dihydrofolate synthase (EC 6.3.2.12), encoded by CSF_RS03755 and CSF_RS03755. MetaNetX MNXR32670.
- 7,8-Dihydrofolate + NADP+ <=> Folate + NADPH in the cytosol. dihydrofolate reductase (EC 1.5.1.3), encoded by CSF_RS02225. MetaNetX MNXR2269.
- 7,8-Dihydrofolate + H+ + NADPH <=> NADP+ + 5,6,7,8-Tetrahydrofolate in the cytosol. Dihydrofolate Reductase (EC 1.5.1.3), encoded by CSF_RS02225. Rhea 15012; KEGG R00939; MetaNetX MNXR97401.
- ATP + L-glutamate + 5,6,7,8-Tetrahydrofolate => ADP + H+ + phosphate + Tetrahydrofolyl-[Glu](2) in the cytosol. TetrahydrofolateL-glutamate gamma-ligase (ADP-forming) (EC 6.3.2.17), encoded by CSF_RS03755 and CSF_RS03755. MetaNetX MNXR82872.
- 2-Amino-4-hydroxy-6-hydroxymethyl-7,8-dihydropteridine diphosphate + 4-Aminobenzoate => Dihydropteroate + Diphosphate in the cytosol. dihydropteroate synthase (EC 2.5.1.15), encoded by CSF_RS02225. MetaNetX MNXR69004.
- 10-Formyltetrahydrofolate + ATP + 4 L-glutamate => 10-formyltetrahydrofolate-[Glu](5) + ADP + 3 H2O + H+ + phosphate in the cytosol. Folylpolyglutamate Synthetase (10Fthf) (EC 6.3.2.17), encoded by CSF_RS03755 and CSF_RS03755. MetaNetX MNXR81305.
- 7,8-dihydroneopterin 3-triphosphate(4-) + 3 H2O => Dihydroneopterin + 2 H+ + 3 phosphate in the cytosol. alkaline phosphatase (Dihydroneopterin) (EC 3.1.3.1), encoded by CSF_RS06045 or CSF_RS01880 or CSF_RS01885. MetaNetX MNXR603.
- meso-2,6-Diaminoheptanedioate + H2O + NADP+ <=> H+ + L-2-Amino-6-oxopimelate + NADPH + Ammonium in the cytosol. Meso-diaminopimelate D-dehydrogenase (EC 1.4.1.16), encoded by CSF_RS04590. MetaNetX MNXR93769.
- 5-formyltetrahydrofolate(2-) + ATP => ADP + 5,10-Methenyltetrahydrofolate + phosphate in the cytosol. 5-Formethyltetrahydrofolate Cyclo-Ligase (EC 6.3.3.2), encoded by CSF_RS04720. Rhea 10491; KEGG R02301; MetaNetX MNXR99668.
- H2O + 5,10-Methenyltetrahydrofolate <=> 10-Formyltetrahydrofolate + H+ in the cytosol. Methenyltetrahydrofolate Cyclohydrolase (EC 3.5.4.9), encoded by CSF_RS02670 and CSF_RS02670. Rhea 23703; KEGG R01655; MetaNetX MNXR101748.
- 10-Formyltetrahydrofolate + H2O => Formate + H+ + 5,6,7,8-Tetrahydrofolate in the cytosol. formyltetrahydrofolate deformylase (EC 3.5.1.10), encoded by CSF_RS06995. MetaNetX MNXR2317.
- 5,10-Methylenetetrahydrofolate + NADP+ <=> 5,10-Methenyltetrahydrofolate + NADPH in the cytosol. Methylenetetrahydrofolate Dehydrogenase (NADP) (EC 1.5.1.5), encoded by CSF_RS02670 and CSF_RS02670. Rhea 22815; KEGG R01220; MetaNetX MNXR101749.
- 2-Amino-4-hydroxy-6-hydroxymethyl-7,8-dihydropteridine + ATP => 2-Amino-4-hydroxy-6-hydroxymethyl-7,8-dihydropteridine diphosphate + AMP + H+ in the cytosol. 2-amino-4-hydroxy-6-hydroxymethyldihydropteridine diphosphokinase (EC 2.7.6.3), encoded by CSF_RS02820. MetaNetX MNXR55638.
- 5-Methyltetrahydrofolate + NADP+ <=> 2 H+ + 5,10-Methylenetetrahydrofolate + NADPH in the cytosol. methylenetetrahydrofolate reductase NADPH2 (EC 1.5.1.20), encoded by CSF_RS03915. MetaNetX MNXR3645.
- GTP + H2O => Formamidopyrimidine nucleoside triphosphate in the cytosol. GTP 7, 8-8, 9-Dihydrolase (EC 3.5.4.16), encoded by CSF_RS01580. MetaNetX MNXR2834.
- Formamidopyrimidine nucleoside triphosphate + H2O => 2,5-Diaminopyrimidine nucleoside triphosphate + Formate + H+ in the cytosol. Formamidopyrimidine Nucleoside Triphosphate 7, 8-8, 9-Dihydrolase (EC 3.5.4.16), encoded by CSF_RS01580. MetaNetX MNXR85297.
- 2,5-Diaminopyrimidine nucleoside triphosphate => 2,5-Diamino-6-(5-triphosphoryl-3,4-trihydroxy-2-oxopentyl)- amino-4-oxopyrimidine in the cytosol. GTP 7, 8-8, 9-Dihydrolase (EC 3.5.4.16), encoded by CSF_RS01580. MetaNetX MNXR74388.
- 7,8-dihydroneopterin 3-triphosphate(4-) + H2O => 2,5-Diamino-6-(5-triphosphoryl-3,4-trihydroxy-2-oxopentyl)- amino-4-oxopyrimidine in the cytosol. 2-Amino-4-Hydroxy-6- (Erythro-1, 2, 3-Trihydroxypropyl) Dihydropteridine Triphosphate 7, 8-8, 9-Dihydrolase (EC 3.5.4.16), encoded by CSF_RS01580. MetaNetX MNXR74304.